MapMan bin: Multi-process regulation > Rop-GTPase regulatory system > ROP-activating protein (RopGAP)
Species: Hordeum vulgare
Database: MapMan bin assignment (PLAZA 5.0)
Identifier: 27.4.2
Parent bin: Multi-process regulation > Rop-GTPase regulatory system

Genes assigned to this bin (10):
- Horvu_MOREX_2H01G064600
- Horvu_MOREX_2H01G152100
- Horvu_MOREX_2H01G575700
- Horvu_MOREX_3H01G693200
- Horvu_MOREX_4H01G146600
- Horvu_MOREX_4H01G245100
- Horvu_MOREX_4H01G345700
- Horvu_MOREX_5H01G163300
- Horvu_MOREX_5H01G230000
- Horvu_MOREX_6H01G393100
